Peptidoglycan biosynthesis in Actibacterium lipolyticum

Class: Cell wall biogenesis. Proteins placed by automatic annotation (unreviewed entries).

Member: D-alanine--D-alanine ligase (EC 6.3.2.4). Genes: ddlB (COL8621_01108, A0A238JVS6)
  2 D-alanine + ATP = D-alanyl-D-alanine + ADP + phosphate + H(+) [RHEA:11224]
Member: UDP-N-acetylmuramate dehydrogenase (EC 1.3.1.98). Genes: murB (COL8621_01107, A0A238JT45)
  UDP-N-acetyl-alpha-D-muramate + NADP(+) = UDP-N-acetyl-3-O-(1-carboxyvinyl)-alpha-D-glucosamine + NADPH + H(+) [RHEA:12248]
Member: glutamate racemase (EC 5.1.1.3). Genes: murI (COL8621_02029, A0A238KIB4)
  L-glutamate = D-glutamate [RHEA:12813]
Member: UDP-N-acetylmuramoyl-L-alanine--D-glutamate ligase (EC 6.3.2.9). Genes: murD (COL8621_01098, A0A238JVM0)
  UDP-N-acetyl-alpha-D-muramoyl-L-alanine + D-glutamate + ATP = UDP-N-acetyl-alpha-D-muramoyl-L-alanyl-D-glutamate + ADP + phosphate + H(+) [RHEA:16429]
Member: UDP-N-acetylglucosamine 1-carboxyvinyltransferase (EC 2.5.1.7). Genes: murA (COL8621_00754, A0A238JPV7)
  phosphoenolpyruvate + UDP-N-acetyl-alpha-D-glucosamine = UDP-N-acetyl-3-O-(1-carboxyvinyl)-alpha-D-glucosamine + phosphate [RHEA:18681]
Member: UDP-N-acetylmuramate--L-alanine ligase (EC 6.3.2.8). Genes: murC (COL8621_01103, A0A238JT25)
  UDP-N-acetyl-alpha-D-muramate + L-alanine + ATP = UDP-N-acetyl-alpha-D-muramoyl-L-alanine + ADP + phosphate + H(+) [RHEA:23372]
Member: UDP-N-acetylmuramoyl-L-alanyl-D-glutamate--2,6-diaminopimelate ligase (EC 6.3.2.13). Genes: murE (COL8621_01095, A0A238JSY5)
  UDP-N-acetyl-alpha-D-muramoyl-L-alanyl-D-glutamate + meso-2,6-diaminopimelate + ATP = UDP-N-acetyl-alpha-D-muramoyl-L-alanyl-gamma-D-glutamyl-meso-2,6-diaminopimelate + ADP + phosphate + H(+) [RHEA:23676]
Member: peptidoglycan glycosyltransferase (EC 2.4.99.28). Genes: pbpG_1 (COL8621_00096, A0A238JJ75), mrdB (COL8621_00457, A0A238JMN5), mrcA (COL8621_02069, A0A238KJC3), pbpG_2 (COL8621_03245, A0A238KXI8)
  [GlcNAc-(1->4)-Mur2Ac(oyl-L-Ala-gamma-D-Glu-L-Lys-D-Ala-D-Ala)](n)-di-trans,octa-cis-undecaprenyl diphosphate + beta-D-GlcNAc-(1->4)-Mur2Ac(oyl-L-Ala-gamma-D-Glu-L-Lys-D-Ala-D-Ala)-di-trans,octa-cis-undecaprenyl diphosphate = [GlcNAc-(1->4)-Mur2Ac(oyl-L-Ala-gamma-D-Glu-L-Lys-D-Ala-D-Ala)](n+1)-di-trans,octa-cis-undecaprenyl diphosphate + di-trans,octa-cis-undecaprenyl diphosphate + H(+) [RHEA:23708]
Member: UDP-N-acetylmuramoyl-tripeptide--D-alanyl-D-alanine ligase (EC 6.3.2.10). Genes: murF (COL8621_01096, A0A238JVK9)
  D-alanyl-D-alanine + UDP-N-acetyl-alpha-D-muramoyl-L-alanyl-gamma-D-glutamyl-meso-2,6-diaminopimelate + ATP = UDP-N-acetyl-alpha-D-muramoyl-L-alanyl-gamma-D-glutamyl-meso-2,6-diaminopimeloyl-D-alanyl-D-alanine + ADP + phosphate + H(+) [RHEA:28374]
Member: phospho-N-acetylmuramoyl-pentapeptide-transferase (EC 2.7.8.13). Genes: mraY (COL8621_01097, A0A238JSZ5)
  UDP-N-acetyl-alpha-D-muramoyl-L-alanyl-gamma-D-glutamyl-meso-2,6-diaminopimeloyl-D-alanyl-D-alanine + di-trans,octa-cis-undecaprenyl phosphate = di-trans,octa-cis-undecaprenyl diphospho-N-acetyl-alpha-D-muramoyl-L-alanyl-D-glutamyl-meso-2,6-diaminopimeloyl-D-alanyl-D-alanine + UMP [RHEA:28386]
Member: undecaprenyldiphospho-muramoylpentapeptide beta-N-acetylglucosaminyltransferase (EC 2.4.1.227). Genes: murG (COL8621_01102, A0A238JVP8)
  di-trans,octa-cis-undecaprenyl diphospho-N-acetyl-alpha-D-muramoyl-L-alanyl-D-glutamyl-meso-2,6-diaminopimeloyl-D-alanyl-D-alanine + UDP-N-acetyl-alpha-D-glucosamine = di-trans,octa-cis-undecaprenyl diphospho-[N-acetyl-alpha-D-glucosaminyl-(1->4)]-N-acetyl-alpha-D-muramoyl-L-alanyl-D-glutamyl-meso-2,6-diaminopimeloyl-D-alanyl-D-alanine + UDP + H(+) [RHEA:31227]
Other members. Genes: COL8621_00123 (A0A238JKR1), murJ (COL8621_00339, A0A238JMV7), COL8621_01545 (A0A238JXM4), erfK_1 (COL8621_02051, A0A238KKZ7), dacC (COL8621_02230, A0A238KM56), COL8621_03065 (A0A238KUD7), COL8621_03305 (A0A238KVZ9), erfK_2 (COL8621_03303, A0A238KW20)
